Organism: Sulfodiicoccus acidiphilus HS-1, genome GCF_003967175.1 (Crenarchaeota); 7 of 12 orthologous groups of one pathway present.

- gch3, Archaeal GTP cyclohydrolase III (COG2429; EC 3.5.4.29): HS1genome_RS01695 (WP_126449236.1, 234 aa)
  GTP + 3 H2O = 2-amino-5-formylamino-6-(5-phospho-D-ribosylamino)pyrimidin-4(3H)-one + 2 phosphate + 2 H(+)
- ArfB, 2-amino-5-formylamino-6-ribosylaminopyrimidin-4-one 5'-monophosphate deformylase (COG1402; EC 3.5.1.102): HS1genome_RS07560 (WP_126450256.1, 227 aa)
  2-amino-5-formylamino-6-(5-phospho-D-ribosylamino)pyrimidin-4(3H)-one + H2O = 2,5-diamino-6-(1-D-ribosylamino)pyrimidin-4(3H)-one 5'-phosphate + formate + H(+)
- RibB, 3,4-dihydroxy-2-butanone 4-phosphate synthase (COG0108; EC 4.1.99.12): HS1genome_RS01710 (WP_126449239.1, 218 aa)
  D-ribulose 5-phosphate = (2S)-2-hydroxy-3-oxobutyl phosphate + formate + H(+)
- RibE, 6,7-dimethyl-8-ribityllumazine synthase (COG0054; EC 2.5.1.78): HS1genome_RS01700 (WP_126449237.1, 154 aa)
  (2S)-2-hydroxy-3-oxobutyl phosphate + 5-amino-6-(D-ribitylamino)uracil = 6,7-dimethyl-8-(1-D-ribityl)lumazine + phosphate + 2 H2O + H(+)
- RibCA, Archaeal riboflavin synthase (COG1731; EC 2.5.1.9): HS1genome_RS01705 (WP_126449238.1, 153 aa)
  2 6,7-dimethyl-8-(1-D-ribityl)lumazine + H(+) = 5-amino-6-(D-ribitylamino)uracil + riboflavin
- RifK, Archaeal riboflavin kinase (COG1339; EC 2.7.1.161): HS1genome_RS05235 (WP_268243630.1, 204 aa)
  riboflavin + CTP = CDP + FMN + H(+)
- RibL, FAD synthase (COG0615; EC 2.7.7.2): HS1genome_RS05240 (WP_126449902.1, 217 aa)
  FMN + ATP + H(+) = FAD + diphosphate
Not found in this genome: ribA (COG0807), RibD1 (COG0117), RibD2 (COG1985), RibC (COG0307), RibF1 (COG0196)

Pathway or system: Riboflavin/FAD biosynthesis.
